A KEGG organism pathway
Organism: Pseudoalteromonas phenolica (Prokaryotes > Bacteria > other Gammaproteobacteria > Pseudoalteromonas)
Projected from a reference pathway through KEGG orthologs, so not all of it need apply to this organism.

## Reaction sequence 1
1. D-Erythrose 4-phosphate <=> 4-Phospho-D-erythronate. D-Erythrose 4-phosphate + NAD+ + H2O <=> 4-Phospho-D-erythronate + NADH + H+ (R01825, EC 1.2.1.72). Catalysed by D-erythrose 4-phosphate dehydrogenase: PP2015_538.
2. 4-Phospho-D-erythronate <=> 2-Oxo-3-hydroxy-4-phosphobutanoate. 4-Phospho-D-erythronate + NAD+ <=> 2-Oxo-3-hydroxy-4-phosphobutanoate + NADH + H+ (R04210, EC 1.1.1.290). Catalysed by erythronate-4-phosphate dehydrogenase: PP2015_2084.
3. 2-Oxo-3-hydroxy-4-phosphobutanoate <=> O-Phospho-4-hydroxy-L-threonine. O-Phospho-4-hydroxy-L-threonine + 2-Oxoglutarate <=> 2-Oxo-3-hydroxy-4-phosphobutanoate + L-Glutamate (R05085, EC 2.6.1.52). Catalysed by phosphoserine aminotransferase: PP2015_1532.
4. O-Phospho-4-hydroxy-L-threonine => 2-Amino-3-oxo-4-phosphonooxybutyrate. O-Phospho-4-hydroxy-L-threonine + NAD+ <=> 2-Amino-3-oxo-4-phosphonooxybutyrate + NADH + H+ (R05681, EC 1.1.1.262). Catalysed by 4-hydroxythreonine-4-phosphate dehydrogenase: PP2015_984.
5. 2-Amino-3-oxo-4-phosphonooxybutyrate => 3-Amino-2-oxopropyl phosphate. 2-Amino-3-oxo-4-phosphonooxybutyrate <=> 3-Amino-2-oxopropyl phosphate + CO2 (R07406, EC 1.1.1.262). Catalysed by 4-hydroxythreonine-4-phosphate dehydrogenase: PP2015_984.
6. 3-Amino-2-oxopropyl phosphate => Pyridoxine phosphate. 3-Amino-2-oxopropyl phosphate + 1-Deoxy-D-xylulose 5-phosphate <=> Pyridoxine phosphate + Orthophosphate + 2 H2O (R05838, EC 2.6.99.2). Catalysed by pyridoxine 5-phosphate synthase: PP2015_1950.
7. Pyridoxine phosphate => Pyridoxal phosphate. Pyridoxine phosphate + Oxygen <=> Hydrogen peroxide + Pyridoxal phosphate (R00278, EC 1.4.3.5). Catalysed by pyridoxamine 5'-phosphate oxidase: PP2015_2486, PP2015_3680.

## Further reactions
- O-Phospho-4-hydroxy-L-threonine => 4-Hydroxy-L-threonine. O-Phospho-4-hydroxy-L-threonine + H2O <=> 4-Hydroxy-L-threonine + Orthophosphate (R05086, EC 4.2.3.1). Catalysed by threonine synthase: PP2015_2688.
- Pyridoxine <=> Pyridoxal. Pyridoxine + Oxygen <=> Pyridoxal + Hydrogen peroxide (R01711, EC 1.4.3.5). Catalysed by pyridoxamine 5'-phosphate oxidase: PP2015_2486, PP2015_3680.
- Pyridoxamine phosphate => Pyridoxal phosphate. Pyridoxamine phosphate + H2O + Oxygen <=> Pyridoxal phosphate + Ammonia + Hydrogen peroxide (R00277, EC 1.4.3.5). Catalysed by pyridoxamine 5'-phosphate oxidase: PP2015_2486, PP2015_3680.
- Pyridoxamine <=> Pyridoxal. Pyridoxamine + H2O + Oxygen <=> Pyridoxal + Ammonia + Hydrogen peroxide (R01710, EC 1.4.3.5). Catalysed by pyridoxamine 5'-phosphate oxidase: PP2015_2486, PP2015_3680.

Name of this pathway: Vitamin B6 metabolism - Pseudoalteromonas phenolica
KEGG pathway pphe00750
Class: Metabolism > Metabolism of cofactors and vitamins

## Modules complete in this genome
- Pyridoxal phosphate biosynthesis, erythrose-4P => pyridoxal-P (M00124)
